Path2Models BMID000000140710: Fatty acid biosynthesis
Organism: Shigella boydii serotype 18 (strain CDC 3083-94 / BS512)
44 reactions and 13 genes.
The model assigns no subsystems; reactions are grouped by the KEGG pathway of their KEGG reaction, so a group may be only a fragment of its pathway. Arrows are two-way because the pipeline did not curate directions.

reaction | equation | compartment | EC | gene rule | PMID
MNXR1839_i: R07765 | H(+) + NADH(2-) + (2E)-Octadecenoyl-[acp] <-> Octadecanoyl-[acyl-carrier protein] + NAD(+) | intracellular | 1.3.1.93 | SbBS512_E1522 | -
MNXR1835_i: Hexadecanoyl-[acyl-carrier protein]:malonyl-CoA C-acyltransferase(decarboxylating, oxoacyl- and enoyl-reducing) | H(+) + NADH(2-) + trans-Hexadec-2-enoyl-[acp] <-> NAD(+) + palmitoyl-[acyl-carrier protein] | intracellular | 1.3.1.9, 2.3.1.86 | SbBS512_E1522 | -
MNXR36453_i: R07762 | CO(2) + 3-Oxostearoyl-[acp] + holo-[acyl-carrier protein] <-> carboxyacetyl-[acyl-carrier protein] + palmitoyl-[acyl-carrier protein] | intracellular | 2.3.1.179, 2.3.1.199, 2.3.1.41 | SbBS512_E2229 or SbBS512_E2701 | -
MNXR1836_i: Hexadecanoyl-[acyl-carrier protein:malonyl-CoA C-acyltransferase(decarboxylating, oxoacyl- and enoyl-reducing and thioester-hydrolysing) | H(+) + trans-Hexadec-2-enoyl-[acp] + NADPH <-> NADP(+) + palmitoyl-[acyl-carrier protein] | intracellular | 1.3.1.10, 2.3.1.85 | SbBS512_E1522 | -
MNXR192_i: R07763 | H(+) + 3-Oxostearoyl-[acp] + NADPH <-> 3-Hydroxyoctadecanoyl-[acp] + NADP(+) | intracellular | 1.1.1.100 | SbBS512_E2231 | -
MNXR148_i: R07764 | H2O + (2E)-Octadecenoyl-[acp] <-> 3-Hydroxyoctadecanoyl-[acp] | intracellular | 4.2.1.134 | SbBS512_E0173 | -
MNXR190_i: (3R)-3-Hydroxypalmitoyl-[acyl-carrier-protein]:NADP+ oxidoreductase | H(+) + 3-oxopalmitoyl-[acyl-carrier protein] + NADPH <-> (3R)-3-Hydroxypalmitoyl-[acyl-carrier protein] + NADP(+) | intracellular | 1.1.1.100, 2.3.1.85, 2.3.1.86 | SbBS512_E2231 | -
MNXR146_i: (3R)-3-Hydroxypalmitoyl-[acyl-carrier-protein] hydro-lyase | H2O + trans-Hexadec-2-enoyl-[acp] <-> (3R)-3-Hydroxypalmitoyl-[acyl-carrier protein] | intracellular | 2.3.1.85, 2.3.1.86, 4.2.1.59, 4.2.1.61 | SbBS512_E0173 or SbBS512_E2362 | -
MNXR188_i: (3R)-3-Hydroxytetradecanoyl-[acyl-carrier-protein]:NADP+ oxidoreductase | H(+) + 3-Oxotetradecanoyl-[acp] + NADPH <-> (3R)-3-Hydroxytetradecanoyl-[acyl-carrier protein] + NADP(+) | intracellular | 1.1.1.100, 2.3.1.85, 2.3.1.86 | SbBS512_E2231 | -
MNXR144_i: (3R)-3-Hydroxypalmitoyl-[acyl-carrier-protein] hydro-lyase | H2O + trans-Tetradec-2-enoyl-[acp] <-> (3R)-3-Hydroxytetradecanoyl-[acyl-carrier protein] | intracellular | 2.3.1.85, 2.3.1.86, 4.2.1.59, 4.2.1.61 | SbBS512_E0173 or SbBS512_E2362 | -
MNXR186_i: (3R)-3-Hydroxydodecanoyl-[acyl-carrier-protein]:NADP+ oxidoreductase | H(+) + 3-Oxododecanoyl-[acp] + NADPH <-> (R)-3-Hydroxydodecanoyl-[acp] + NADP(+) | intracellular | 1.1.1.100, 2.3.1.85, 2.3.1.86 | SbBS512_E2231 | -
MNXR142_i: (3R)-3-Hydroxybutanoyl-[acyl-carrier-protein] hydro-lyase | H2O + trans-Dodec-2-enoyl-[acp] <-> (R)-3-Hydroxydodecanoyl-[acp] | intracellular | 2.3.1.85, 2.3.1.86, 4.2.1.58, 4.2.1.59, 4.2.1.60, 4.2.1.61 | SbBS512_E0173 or SbBS512_E2362 | -
MNXR185_i: (3R)-3-Hydroxydecanoyl-[acyl-carrier-protein]:NADP+ oxidoreductase | H(+) + 3-Oxodecanoyl-[acp] + NADPH <-> (3R)-3-Hydroxydecanoyl-[acyl-carrier protein] + NADP(+) | intracellular | 1.1.1.100, 2.3.1.85, 2.3.1.86 | SbBS512_E2231 | -
MNXR141_i: (3R)-3-Hydroxybutanoyl-[acyl-carrier-protein] hydro-lyase | H2O + trans-Dec-2-enoyl-[acp] <-> (3R)-3-Hydroxydecanoyl-[acyl-carrier protein] | intracellular | 2.3.1.85, 2.3.1.86, 4.2.1.58, 4.2.1.59, 4.2.1.60, 4.2.1.61 | SbBS512_E0173 or SbBS512_E2362 | -
MNXR196_i: (3R)-3-Hydroxyoctanoyl-[acyl-carrier-protein]:NADP+ oxidoreductase | H(+) + 3-Oxooctanoyl-[acp] + NADPH <-> (3R)-3-Hydroxyoctanoyl-[acyl-carrier protein] + NADP(+) | intracellular | 1.1.1.100, 2.3.1.85, 2.3.1.86 | SbBS512_E2231 | -
MNXR152_i: (3R)-3-Hydroxybutanoyl-[acyl-carrier-protein] hydro-lyase | H2O + trans-Oct-2-enoyl-[acp] <-> (3R)-3-Hydroxyoctanoyl-[acyl-carrier protein] | intracellular | 2.3.1.85, 2.3.1.86, 4.2.1.58, 4.2.1.59, 4.2.1.61 | SbBS512_E0173 or SbBS512_E2362 | -
MNXR195_i: (3R)-3-Hydroxyhexanoyl-[acyl-carrier-protein]:NADP+ oxidoreductase | H(+) + 3-Oxohexanoyl-[acp] + NADPH <-> (R)-3-Hydroxyhexanoyl-[acp] + NADP(+) | intracellular | 1.1.1.100, 2.3.1.85, 2.3.1.86 | SbBS512_E2231 | -
MNXR151_i: (3R)-3-Hydroxybutanoyl-[acyl-carrier-protein] hydro-lyase | H2O + trans-Hex-2-enoyl-[acp] <-> (R)-3-Hydroxyhexanoyl-[acp] | intracellular | 2.3.1.85, 2.3.1.86, 4.2.1.58, 4.2.1.59 | SbBS512_E0173 or SbBS512_E2362 | -
MNXR15709_i: (3R)-3-Hydroxybutanoyl-[acyl-carrier protein]:NADP+ oxidoreductase | H(+) + acetoacetyl-[acyl-carrier protein] + NADPH <-> NADP(+) + (3R)-3-Hydroxybutanoyl-[acyl-carrier protein] | intracellular | 1.1.1.100, 2.3.1.85, 2.3.1.86 | SbBS512_E2231 | -
MNXR7646_i: (3R)-3-Hydroxybutanoyl-[acyl-carrier-protein] hydro-lyase | H2O + But-2-enoyl-[acyl-carrier protein] <-> (3R)-3-Hydroxybutanoyl-[acyl-carrier protein] | intracellular | 4.2.1.58, 4.2.1.59 | SbBS512_E0173 or SbBS512_E2362 | -
MNXR1832_i: Tetradecanoyl-[acyl-carrier protein]:malonyl-CoA C-acyltransferase(decarboxylating, oxoacyl- and enoyl-reducing and thioester-hydrolysing) | H(+) + trans-Tetradec-2-enoyl-[acp] + NADPH <-> NADP(+) + myristoyl-[acyl-carrier protein] | intracellular | 1.3.1.10, 2.3.1.85 | SbBS512_E1522 | -
MNXR36129_i: Tetradecanoyl-[acyl-carrier protein]:malonyl-[acyl-carrier-protein] C-acyltransferase (decarboxylating) | CO(2) + 3-oxopalmitoyl-[acyl-carrier protein] + holo-[acyl-carrier protein] <-> carboxyacetyl-[acyl-carrier protein] + myristoyl-[acyl-carrier protein] | intracellular | 2.3.1.179, 2.3.1.180, 2.3.1.41, 2.3.1.85, 2.3.1.86 | SbBS512_E2229 or SbBS512_E2701 | -
MNXR36022_i: Acyl-[acyl-carrier-protein]:malonyl-[acyl-carrier-protein] C-acyltransferase (decarboxylating) | acetyl-[acyl-carrier protein] + carboxyacetyl-[acyl-carrier protein] <-> acetoacetyl-[acyl-carrier protein] + CO(2) + holo-[acyl-carrier protein] | intracellular | 2.3.1.179, 2.3.1.180, 2.3.1.41, 2.3.1.85, 2.3.1.86 | SbBS512_E2233 or SbBS512_E2701 or SbBS512_E2229 | -
MNXR35617_i: acetyl-CoA:[acyl-carrier-protein] S-acetyltransferase | CoA + acetyl-[acyl-carrier protein] <-> acetyl-CoA(4-) + holo-[acyl-carrier protein] | intracellular | 2.3.1.179, 2.3.1.180, 2.3.1.38, 2.3.1.41, 2.3.1.85, 2.3.1.86 | SbBS512_E2233 | -
MNXR54913_i: dodecanoyl-[acyl-carrier-protein]:malonyl-[acyl-carrier-protein] C-acyltransferase (decarboxylating) | CO(2) + 3-Oxotetradecanoyl-[acp] + holo-[acyl-carrier protein] <-> carboxyacetyl-[acyl-carrier protein] + a dodecanoyl-[acp] | intracellular | 2.3.1.179, 2.3.1.180, 2.3.1.41, 2.3.1.85, 2.3.1.86 | SbBS512_E2229 or SbBS512_E2701 | -
MNXR55308_i: Dodecanoyl-[acyl-carrier protein]:malonyl-CoA C-acyltransferase(decarboxylating, oxoacyl- and enoyl-reducing) | H(+) + NADH(2-) + trans-Dodec-2-enoyl-[acp] <-> a dodecanoyl-[acp] + NAD(+) | intracellular | 1.3.1.9, 2.3.1.86 | SbBS512_E1522 | -
MNXR55309_i: Dodecanoyl-[acyl-carrier protein]: malonyl-CoA C-acyltransferase(decarboxylating, oxoacyl- and enoyl-reducing and thioester-hydrolysing) | H(+) + trans-Dodec-2-enoyl-[acp] + NADPH <-> NADP(+) + a dodecanoyl-[acp] | intracellular | 1.3.1.10, 2.3.1.85 | SbBS512_E1522 | -
MNXR36855_i: Dodecanoyl-[acyl-carrier-protein] hydrolase | H2O + a dodecanoyl-[acp] <-> H(+) + laurate + holo-[acyl-carrier protein] | intracellular | 3.1.2.14, 3.1.2.21 | - | -
MNXR36128_i: Decanoyl-[acyl-carrier protein]:malonyl-[acyl-carrier-protein] C-acyltransferase (decarboxylating) | CO(2) + 3-Oxododecanoyl-[acp] + holo-[acyl-carrier protein] <-> decanoyl-[acyl-carrier protein] + carboxyacetyl-[acyl-carrier protein] | intracellular | 2.3.1.179, 2.3.1.180, 2.3.1.41, 2.3.1.85, 2.3.1.86 | SbBS512_E2229 or SbBS512_E2701 | -
MNXR1825_i: Decanoyl-[acyl-carrier protein]:malonyl-CoA C-acyltransferase(decarboxylating, oxoacyl- and enoyl-reducing) | H(+) + NADH(2-) + trans-Dec-2-enoyl-[acp] <-> decanoyl-[acyl-carrier protein] + NAD(+) | intracellular | 1.3.1.9, 2.3.1.86 | SbBS512_E1522 | -
MNXR1826_i: Decanoyl-[acyl-carrier protein]:malonyl-CoA C-acyltransferase(decarboxylating, oxoacyl- and enoyl-reducing and thioester-hydrolysing) | H(+) + trans-Dec-2-enoyl-[acp] + NADPH <-> decanoyl-[acyl-carrier protein] + NADP(+) | intracellular | 1.3.1.10, 2.3.1.85 | SbBS512_E1522 | -
MNXR1848_i: Octanoyl-[acyl-carrier protein]:malonyl-CoA C-acyltransferase(decarboxylating, oxoacyl- and enoyl-reducing and thioester-hydrolysing) | H(+) + trans-Oct-2-enoyl-[acp] + NADPH <-> NADP(+) + octanoyl-[acyl-carrier protein] | intracellular | 1.3.1.10, 2.3.1.85 | SbBS512_E1522 | -
MNXR1846_i: Hexanoyl-[acyl-carrier protein]:oxoacyl- and enoyl-reducing and thioester-hydrolysing) | H(+) + trans-Hex-2-enoyl-[acp] + NADPH <-> Hexanoyl-[acp] + NADP(+) | intracellular | 1.3.1.10, 2.3.1.85 | SbBS512_E1522 | -
MNXR36126_i: hexanoyl-[acyl-carrier protein]:malonyl-[acyl-carrier-protein] C-acyltransferase (decarboxylating) | CO(2) + 3-Oxooctanoyl-[acp] + holo-[acyl-carrier protein] <-> carboxyacetyl-[acyl-carrier protein] + Hexanoyl-[acp] | intracellular | 2.3.1.179, 2.3.1.180, 2.3.1.41, 2.3.1.85, 2.3.1.86 | SbBS512_E2229 or SbBS512_E2701 | -
MNXR1845_i: Hexanoyl-[acyl-carrier protein]:malonyl-CoA C-acyltransferase(decarboxylating, oxoacyl- and enoyl-reducing) | H(+) + NADH(2-) + trans-Hex-2-enoyl-[acp] <-> Hexanoyl-[acp] + NAD(+) | intracellular | 1.3.1.9, 2.3.1.86 | SbBS512_E1522 | -
MNXR1831_i: Tetradecanoyl-[acyl-carrier protein]:malonyl-CoA C-acyltransferase(decarboxylating, oxoacyl- and enoyl-reducing) | H(+) + NADH(2-) + trans-Tetradec-2-enoyl-[acp] <-> myristoyl-[acyl-carrier protein] + NAD(+) | intracellular | 1.3.1.9, 2.3.1.86 | SbBS512_E1522 | -
MNXR1847_i: Octanoyl-[acyl-carrier protein]:malonyl-CoA C-acyltransferase(decarboxylating, oxoacyl- and enoyl-reducing) | H(+) + NADH(2-) + trans-Oct-2-enoyl-[acp] <-> NAD(+) + octanoyl-[acyl-carrier protein] | intracellular | 1.3.1.9, 2.3.1.86 | SbBS512_E1522 | -
MNXR1843_i: Butyryl-[acyl-carrier protein]:malonyl-CoA C-acyltransferase(decarboxylating, oxoacyl- and enoyl-reducing) | H(+) + NADH(2-) + But-2-enoyl-[acyl-carrier protein] <-> Butyryl-[acp] + NAD(+) | intracellular | 1.3.1.9, 2.3.1.86 | SbBS512_E1522 | -
MNXR36125_i: butyryl-[acyl-carrier protein]:malonyl-[acyl-carrier-protein] C-acyltransferase (decarboxylating) | CO(2) + 3-Oxohexanoyl-[acp] + holo-[acyl-carrier protein] <-> carboxyacetyl-[acyl-carrier protein] + Butyryl-[acp] | intracellular | 2.3.1.179, 2.3.1.180, 2.3.1.41, 2.3.1.85, 2.3.1.86 | SbBS512_E2229 or SbBS512_E2701 | -
MNXR1844_i: Butyryl-[acyl-carrier protein]:malonyl-CoA C-acyltransferase(decarboxylating, oxoacyl- and enoyl-reducing and thioester-hydrolysing) | H(+) + But-2-enoyl-[acyl-carrier protein] + NADPH <-> Butyryl-[acp] + NADP(+) | intracellular | 1.3.1.10 | SbBS512_E1522 | -
MNXR36127_i: Octanoyl-[acyl-carrier protein]:malonyl-[acyl-carrier-protein] C-acyltransferase (decarboxylating) | CO(2) + 3-Oxodecanoyl-[acp] + holo-[acyl-carrier protein] <-> carboxyacetyl-[acyl-carrier protein] + octanoyl-[acyl-carrier protein] | intracellular | 2.3.1.179, 2.3.1.180, 2.3.1.41, 2.3.1.85, 2.3.1.86 | SbBS512_E2229 or SbBS512_E2701 | -
MNXR35619_i: Malonyl-CoA:[acyl-carrier-protein] S-malonyltransferase | CoA + carboxyacetyl-[acyl-carrier protein] <-> malonyl-CoA(5-) + holo-[acyl-carrier protein] | intracellular | 2.3.1.0, 2.3.1.39, 2.3.1.85, 2.3.1.86 | SbBS512_E2232 | -
MNXR358_i: Acetyl-CoA:carbon-dioxide ligase (ADP-forming) | H(+) + malonyl-CoA(5-) + ADP + phosphate <-> acetyl-CoA(4-) + ATP + bicarbonate | intracellular | 6.4.1.2 | SbBS512_E0178 or SbBS512_E2694 or SbBS512_E3287 or SbBS512_E3288 | -
MNXR2003_i: Palmitate:CoA ligase (AMP-forming) | diphosphate(3-) + AMP + palmitoyl-CoA <-> palmitate + CoA + ATP | intracellular | 6.2.1.12, 6.2.1.3 | SbBS512_E2065 | -